Vitamin B6 metabolism - Utexia brackfieldae
KEGG pathway ubr00750
Organism: Utexia brackfieldae (Prokaryotes > Bacteria > other Gammaproteobacteria > Utexia)
Projected from a reference pathway through KEGG orthologs, so not all of it need apply to this organism.
Only part of this genome's gene assignments is listed here.
Class: Metabolism > Metabolism of cofactors and vitamins

[Reactions]
  2-Oxo-3-hydroxy-4-phosphobutanoate <=> O-Phospho-4-hydroxy-L-threonine. O-Phospho-4-hydroxy-L-threonine + 2-Oxoglutarate <=> 2-Oxo-3-hydroxy-4-phosphobutanoate + L-Glutamate (R05085, EC 2.6.1.52). Catalysed by phosphoserine aminotransferase: serC (RHO15_05025).
  D-Ribose 5-phosphate + D-Glyceraldehyde 3-phosphate + L-Glutamine => Pyridoxal phosphate. D-Ribose 5-phosphate + D-Glyceraldehyde 3-phosphate + L-Glutamine <=> Pyridoxal phosphate + L-Glutamate + 3 H2O + Orthophosphate (R10089, EC 4.3.3.6). Catalysed by pyridoxal 5'-phosphate synthase pdxS subunit: pdxS (RHO15_04005); pyridoxal 5'-phosphate synthase pdxT subunit: pdxT (RHO15_04000).
  O-Phospho-4-hydroxy-L-threonine => 4-Hydroxy-L-threonine. O-Phospho-4-hydroxy-L-threonine + H2O <=> 4-Hydroxy-L-threonine + Orthophosphate (R05086, EC 4.2.3.1). Catalysed by threonine synthase: thrC (RHO15_02905).
  Pyridoxal => Pyridoxal phosphate. ATP + Pyridoxal <=> ADP + Pyridoxal phosphate (R00174, EC 2.7.1.35). Catalysed by pyridoxine kinase: pdxY (RHO15_00365).
  Pyridoxine => Pyridoxine phosphate. ATP + Pyridoxine <=> ADP + Pyridoxine phosphate (R01909, EC 2.7.1.35). Catalysed by pyridoxine kinase: pdxY.
  Pyridoxamine => Pyridoxamine phosphate. ATP + Pyridoxamine <=> ADP + Pyridoxamine phosphate (R02493, EC 2.7.1.35). Catalysed by pyridoxine kinase: pdxY.

[Modules complete in this genome]
  Pyridoxal phosphate biosynthesis, R5P + glyceraldehyde-3P + glutamine => pyridoxal-P (M00916)
